One subsystem of EMBL GEMs Lentisphaera araneosa HTCC2155, a genome-scale metabolic model of Lentisphaera araneosa HTCC2155: 8 reactions and 9 genes.
The model file names no subsystems; reactions are grouped by the subsystem or pathway that their identifiers have in BiGG, VMH, KEGG or MetaCyc, so a group may be only a fragment of its pathway.

1. Alanine glyoxylate aminotransferase  irreversible, EC 2.6.1.44
   L-Alanine + Glyoxylate <-> Glycine + Pyruvate  (cytosol)
   Genes: WP_007280085.1

2. Glycine hydroxymethyltransferase, reversible, EC 2.1.2.1
   L-Serine + 5,6,7,8-Tetrahydrofolate <-> Glycine + H2O + 5,10-Methylenetetrahydrofolate  (cytosol)
   Genes: WP_007278783.1

3. Glycine C-acetyltransferase, EC 2.3.1.37
   Acetyl-CoA + Glycine <-> L-2-Amino-3-oxobutanoate + Coenzyme A  (cytosol)

4. Glycerate kinase, EC 2.7.1.31
   ATP + (R)-Glycerate -> D-Glycerate 2-phosphate + ADP + H+  (cytosol)
   Genes: WP_007278531.1

5. Phosphoglycerate dehydrogenase, EC 1.1.1.95
   3-Phospho-D-glycerate + Nicotinamide adenine dinucleotide -> 3-Phosphohydroxypyruvate + H+ + Nicotinamide adenine dinucleotide - reduced  (cytosol)
   Genes: WP_007280258.1 or WP_083800067.1 or WP_083800071.1

6. Phosphoserine transaminase, EC 2.6.1.52
   3-Phosphohydroxypyruvate + L-Glutamate -> 2-Oxoglutarate + O-Phospho-L-serine  (cytosol)
   Genes: WP_007276544.1 or WP_007280085.1

7. Phosphoserine phosphatase (L-serine), EC 3.1.3.3
   H2O + O-Phospho-L-serine -> Phosphate + L-Serine  (cytosol)
   Genes: WP_007276780.1

8. L-serine deaminase, EC 4.3.1.19
   L-Serine -> Ammonium + Pyruvate  (cytosol)
   Genes: WP_007276783.1

Subsystem: Glycine and Serine Metabolism